Organism: Atta cephalotes. Proteins placed by automatic annotation (unreviewed entries).

Sub-pathway: AMP from adenine
Step 1 of 1: adenine phosphoribosyltransferase (EC 2.4.2.7). Genes: 105624238 (A0A158NTX8)
  AMP + diphosphate = 5-phospho-alpha-D-ribose 1-diphosphate + adenine [RHEA:16609]

Sub-pathway: AMP from adenosine
Step 1 of 1: adenosine kinase (EC 2.7.1.20). Genes: 105627535 (A0A158P348)
  adenosine + ATP = AMP + ADP + H(+) [RHEA:20824]

Pathway: AMP biosynthesis via salvage pathway (purine metabolism) in Atta cephalotes.
